MapMan bin: Phytohormone action > abscisic acid > perception and signalling > perception modulator (ABAR)
Species: Cucumis sativus L.
Database: MapMan bin assignment (PLAZA 5.0)
Identifier: 11.1.2.6
Parent bin: Phytohormone action > abscisic acid > perception and signalling

Genes assigned to this bin (1):
- CsaV3_4G011730
